D-serine metabolism

Organism: Zostera marina
Source: ZmarinaCyc enzyme list, placed on PMN pathways by enzyme name (computationally predicted pathway/genome database)

Identifier: PWY-6196
Synonyms: serine racemization; D serine biosynthesis
Pathway class: D-Amino Acid Degradation; Other Amino Acid Biosynthesis
Sub-pathways: D-serine degradation
Linked pathways: L-serine -> L-serine biosynthesis I
Evidence in the reference record: experimental
References: PMID 19249065

Summary (from the reference record of this pathway):
D-Amino acids are synthesized by amino acid racemases that catalyze the racemization of L- and D-amino acids, and a number of the enzymes such as alanine, aspartate, glutamate, serine, and phenylalanine racemase have been isolated and their genes cloned from microorganisms. Serine racemase is a unique enzyme discovered in eukaryotes, which requires pyridoxal 5-phosphate (PLP) as a coenzyme [PMID 19249065]. In plants, a number of D-amino acids such as D-alanine, D-aspartate, and D-glutamate were detected in pea seedlings barley grain, blossoms of hops and tobacco leaves.

Reactions in order:
1. L-serine <=> D-serine (EC 5.1.1.10, 5.1.1.18; 5.1.1.18-RXN)
   enzyme: serine racemase, encoded by Zosma01g04710
[D-serine degradation]
2. D-serine => 2-aminoprop-2-enoate + H2O (RXN-15581)
   no enzyme is linked to this step in the database
3. 2-aminoprop-2-enoate => 2-iminopropanoate (RXN-15124; spontaneous)
4. 2-iminopropanoate + H2O => pyruvate + ammonium (EC 3.5.99.10; RXN-15127; spontaneous)
   enzyme: 2-iminopropanoate deaminase, encoded by Zosma06g18530

Genes (2): Zosma01g04710, Zosma06g18530
